A KEGG organism pathway
Organism: Streptococcus viridans (Prokaryotes > Bacteria > Bacilli > Streptococcus)
Projected from a reference pathway through KEGG orthologs, so not all of it need apply to this organism.

[Reaction sequence 1 (genes listed for only part of it)]
1) D-Glucose 1-phosphate => UDP-glucose. UTP + D-Glucose 1-phosphate <=> Diphosphate + UDP-glucose (R00289, EC 2.7.7.9). Catalysed by UTP--glucose-1-phosphate uridylyltransferase: galU (NCTC3166_01832).
2) UDP-glucose => Amylose. Reaction R00292. No gene is listed for this step.
3) From the substrate of step 1: D-Glucose 1-phosphate => ADP-glucose. ATP + D-Glucose 1-phosphate <=> Diphosphate + ADP-glucose (R00948, EC 2.7.7.27). Catalysed by glucose-1-phosphate adenylyltransferase: glgC (NCTC3166_00734), glgD (NCTC3166_00735).
4) ADP-glucose => Amylose. ADP-glucose + Amylose <=> ADP + Amylose (R02421, EC 2.4.1.21). Catalysed by starch synthase: glgA (NCTC3166_00736).
5) Amylose <=> Starch (R02110, EC 2.4.1.18). Catalysed by 1,4-alpha-glucan branching enzyme: glgB (NCTC3166_00733).

[Reaction sequence 2]
1) Starch => D-Glucose 1-phosphate. Starch + Orthophosphate <=> Amylose + D-Glucose 1-phosphate (R02111, EC 2.4.1.1). Catalysed by glycogen phosphorylase: glgP-2 (NCTC3166_01917); 4-alpha-glucanotransferase: malQ (NCTC3166_01918); pullulanase: pulA_1 (NCTC3166_01216), amyX (NCTC3166_01924).
2) D-Glucose 1-phosphate <=> D-Glucose 6-phosphate (R08639, EC 5.4.2.2). Catalysed by phosphoglucomutase: pgmA (NCTC3166_01004).

[Further reactions]
D-Glucose => D-Glucose 6-phosphate. ATP + D-Glucose <=> ADP + D-Glucose 6-phosphate (R00299, EC 2.7.1.2). Catalysed by glucokinase: glcK (NCTC3166_01119).
D-Glucose 6-phosphate <=> D-Fructose 6-phosphate (R00771, EC 5.3.1.9). Catalysed by glucose-6-phosphate isomerase: gpi (NCTC3166_01843).
Cellobiose => 6-Phospho-beta-D-glucosyl-(1,4)-D-glucose. Protein N(pi)-phospho-L-histidine + Cellobiose <=> Protein histidine + 6-Phospho-beta-D-glucosyl-(1,4)-D-glucose (R11172, EC 2.7.1.205). Catalysed by cellobiose PTS system EIIC component: celB (NCTC3166_00830).
6-Phospho-beta-D-glucosyl-(1,4)-D-glucose => D-Glucose 6-phosphate + D-Glucose. 6-Phospho-beta-D-glucosyl-(1,4)-D-glucose + H2O <=> D-Glucose + D-Glucose 6-phosphate (R00839, EC 3.2.1.86). Catalysed by 6-phospho-beta-glucosidase: bgl (NCTC3166_00334), ascB (NCTC3166_01657).
Starch <=> Dextrin + Maltose (R02112, EC 3.2.1.1, 3.2.1.133). Catalysed by alpha-amylase: amyA (NCTC3166_01291); cyclomaltodextrinase / maltogenic alpha-amylase / neopullulanase: bbmA (NCTC3166_01192).
Maltose => Maltose 6'-phosphate. Protein N(pi)-phospho-L-histidine + Maltose <=> Protein histidine + Maltose 6'-phosphate (R04111, EC 2.7.1.208). Catalysed by maltose PTS system EIICB or EIICBA component: ptsG (NCTC3166_01549).
Maltose 6'-phosphate => Maltose. Maltose 6'-phosphate + H2O <=> Maltose + Orthophosphate (R10486, EC 3.1.3.90). Catalysed by maltose 6'-phosphate phosphatase: NCTC3166_01548.
Maltose => D-Glucose + Amylose. Amylose + n D-Glucose <=> n Maltose (R05196, EC 2.4.1.25). Catalysed by 4-alpha-glucanotransferase: malQ.
Dextrin => D-Glucose. Dextrin + H2O <=> D-Glucose + Dextrin (R01791, EC 3.2.1.10). Catalysed by oligo-1,6-glucosidase: malL (NCTC3166_01704).
Cyclomaltodextrin => Maltodextrin. Cyclomaltodextrin + H2O <=> Maltodextrin (R03122, EC 3.2.1.54). Catalysed by cyclomaltodextrinase / maltogenic alpha-amylase / neopullulanase: bbmA.
Maltodextrin => Maltose. Maltodextrin + H2O <=> Maltose (R11262, EC 3.2.1.1, 3.2.1.133). Catalysed by alpha-amylase: amyA; cyclomaltodextrinase / maltogenic alpha-amylase / neopullulanase: bbmA.
Sucrose => D-Glucose + D-Fructose. Sucrose + H2O <=> D-Fructose + D-Glucose (R00801, EC 3.2.1.10, 3.2.1.26). Catalysed by oligo-1,6-glucosidase: malL; beta-fructofuranosidase: scrB (NCTC3166_01616).
D-Fructose => D-Fructose 6-phosphate. ATP + D-Fructose <=> ADP + D-Fructose 6-phosphate (R00760, EC 2.7.1.4). Catalysed by fructokinase: scrK (NCTC3166_01614).
Sucrose => Sucrose 6-phosphate. Sucrose + Protein N(pi)-phospho-L-histidine <=> Sucrose 6-phosphate + Protein histidine (R00811, EC 2.7.1.211). Catalysed by sucrose PTS system EIIBCA or EIIBC component: scrA (NCTC3166_01615).
Sucrose 6-phosphate => D-Fructose + D-Glucose 6-phosphate. Sucrose 6-phosphate + H2O <=> D-Fructose + D-Glucose 6-phosphate (R03921, EC 3.2.1.26). Catalysed by beta-fructofuranosidase: scrB.
Isomaltose => D-Glucose. Isomaltose + H2O <=> alpha-D-Glucose + D-Glucose (R01718, EC 3.2.1.10). Catalysed by oligo-1,6-glucosidase: malL.

The pathway described above: Starch and sucrose metabolism - Streptococcus viridans
KEGG pathway svf00500
Class: Metabolism > Carbohydrate metabolism

[Modules complete in this genome]
Glycogen degradation, glycogen => glucose-6P (M00855)
Glycogen biosynthesis, glucose-1P => glycogen/starch (M00854)
